# Propanoate metabolism - Christiangramia forsetii
KEGG pathway gfo00640
Organism: Christiangramia forsetii (Prokaryotes > Bacteria > Bacteroidota > Christiangramia)
Derived from the reference map by orthology, which does not show that the pathway is active here.
Class: Metabolism > Carbohydrate metabolism

## Propanoyl-CoA metabolism, propanoyl-CoA => succinyl-CoA (module M00741, partly present)
1) Propanoyl-CoA => (S)-Methylmalonyl-CoA. ATP + Propanoyl-CoA + HCO3- <=> ADP + Orthophosphate + (S)-Methylmalonyl-CoA (R01859, EC 6.4.1.3). Catalysed by propionyl-CoA carboxylase beta subunit: GFO_0976.
2) (S)-Methylmalonyl-CoA <=> (R)-Methylmalonyl-CoA. (R)-Methylmalonyl-CoA <=> (S)-Methylmalonyl-CoA (R02765, EC 5.1.99.1). Catalysed by methylmalonyl-CoA/ethylmalonyl-CoA epimerase: GFO_3335.
3) (R)-Methylmalonyl-CoA <=> Succinyl-CoA (R00833, EC 5.4.99.2). Catalysed by methylmalonyl-CoA mutase: mutB (GFO_0809), mutA (GFO_0810).

## Further reactions
- (Z)-But-2-ene-1,2,3-tricarboxylate <=> (2S,3R)-3-Hydroxybutane-1,2,3-tricarboxylate. (2S,3R)-3-Hydroxybutane-1,2,3-tricarboxylate <=> (Z)-But-2-ene-1,2,3-tricarboxylate + H2O (R04425, EC 4.2.1.99). Catalysed by aconitate hydratase A / 2-methylisocitrate dehydratase: acnA (GFO_1390), acnA (GFO_2504).
- Propanoyl-CoA <=> Propionyladenylate. Propionyladenylate + CoA <=> AMP + Propanoyl-CoA (R00926, EC 6.2.1.1). Catalysed by acetyl-CoA synthetase: acsA (GFO_1907).
- Propionyladenylate <=> Propanoate. ATP + Propanoate <=> Diphosphate + Propionyladenylate (R01354, EC 6.2.1.1). Catalysed by acetyl-CoA synthetase: acsA.
- Thiamin diphosphate + 2-Oxobutanoate => 2-(alpha-Hydroxypropyl)thiamine diphosphate. 2-Oxobutanoate + Thiamin diphosphate <=> 2-(alpha-Hydroxypropyl)thiamine diphosphate + CO2 (R10996, EC 1.2.4.4). Catalysed by 2-oxoisovalerate dehydrogenase E1 component: GFO_1616.
- 2-(alpha-Hydroxypropyl)thiamine diphosphate + Enzyme N6-(lipoyl)lysine <=> Enzyme N6-(S-propyldihydrolipoyl)lysine + Thiamin diphosphate (R10997, EC 1.2.4.4). Catalysed by 2-oxoisovalerate dehydrogenase E1 component: GFO_1616.
- Enzyme N6-(dihydrolipoyl)lysine => Enzyme N6-(lipoyl)lysine. Enzyme N6-(dihydrolipoyl)lysine + NAD+ <=> Enzyme N6-(lipoyl)lysine + NADH + H+ (R07618, EC 1.8.1.4). Catalysed by dihydrolipoyl dehydrogenase: lpd (GFO_1202), lpd (GFO_1679), lpd (GFO_1865), lpd (GFO_2165).
- beta-Alanine <=> 3-Oxopropanoate. beta-Alanine + 2-Oxoglutarate <=> 3-Oxopropanoate + L-Glutamate (R00908, EC 2.6.1.19). Catalysed by 4-aminobutyrate aminotransferase / (S)-3-amino-2-methylpropionate transaminase / 5-aminovalerate transaminase: gabT (GFO_2173).
- Acetyl-CoA => Malonyl-CoA. ATP + Acetyl-CoA + HCO3- <=> ADP + Orthophosphate + Malonyl-CoA (R00742, EC 6.4.1.2). Catalysed by acetyl-CoA carboxylase, biotin carboxylase subunit: accC (GFO_3345); acetyl-CoA carboxylase carboxyl transferase subunit alpha: accA (GFO_0598); acetyl-CoA carboxylase carboxyl transferase subunit beta: accD (GFO_0383); acetyl-CoA carboxylase biotin carboxyl carrier protein: accB (GFO_3344).
- Succinate <=> Succinyl-CoA. ATP + Succinate + CoA <=> ADP + Orthophosphate + Succinyl-CoA (R00405, EC 6.2.1.5). Catalysed by succinyl-CoA synthetase alpha subunit: sucD (GFO_1768); succinyl-CoA synthetase beta subunit: sucC (GFO_0752).
- Glycerone phosphate => Methylglyoxal. Glycerone phosphate <=> Methylglyoxal + Orthophosphate (R01016, EC 4.2.3.3). Catalysed by methylglyoxal synthase: mgsA (GFO_1642).
- (S)-Lactaldehyde <=> Methylglyoxal. (S)-Lactaldehyde + NADP+ <=> Methylglyoxal + NADPH + H+ (R02260, EC 1.1.1.283). Catalysed by methylglyoxal/glyoxal reductase: GFO_0840.

## Compounds on the reference map, across all species
Acetyl-CoA; Oxaloacetate; Succinate; Thiamin diphosphate; Malonyl-CoA; Succinyl-CoA; beta-Alanine; Propanoyl-CoA; 2-Oxobutanoate; Glycerone phosphate; Propanoate; (S)-Lactate; 3-Oxopropanoate; (S)-Lactaldehyde; Propanal; Acrylic acid; Methylglyoxal; Propane-1,2-diol; (S)-Methylmalonyl-CoA; Propynoate; Lactoyl-CoA; Propenoyl-CoA; 3-Hydroxypropanoate; (R)-Methylmalonyl-CoA; Methylmalonate; 2-Methylcitrate; beta-Alanyl-CoA; Propanoyl phosphate; (Z)-But-2-ene-1,2,3-tricarboxylate; (2S,3R)-3-Hydroxybutane-1,2,3-tricarboxylate; Hydroxyacetone; 3-Hydroxypropionyl-CoA; Propane-1-ol; Propionyladenylate; 2-Hydroxybutanoic acid; 3-Oxopropionyl-CoA; (S)-Methylmalonate semialdehyde; Enzyme N6-(lipoyl)lysine; Enzyme N6-(dihydrolipoyl)lysine; 2-(alpha-Hydroxypropyl)thiamine diphosphate; Enzyme N6-(S-propyldihydrolipoyl)lysine; 2-Methyl-trans-aconitate

## Related pathways
- Glycolysis / Gluconeogenesis; Citrate cycle (TCA cycle); Glycine, serine and threonine metabolism; Cysteine and methionine metabolism; Valine, leucine and isoleucine degradation; beta-Alanine metabolism; Pyruvate metabolism; C5-Branched dibasic acid metabolism; Pantothenate and CoA biosynthesis
